Organism: Genlisea aurea
Source: PlantRegMap
Method: promoter scan with the factor's binding motif, no further support

Genes with the motif in their promoter (148):
M569_00005, M569_00046, M569_00081, M569_00095, M569_00293, M569_00415, M569_00421, M569_00608, M569_00702, M569_00856, M569_00878, M569_01032, M569_01183, M569_01207, M569_01223, M569_01321, M569_01323, M569_01329, M569_01399, M569_01534, M569_01672, M569_01803, M569_01979, M569_02317, M569_02517,
M569_02582, M569_02627, M569_02708, M569_02738, M569_02808, M569_02810, M569_02812, M569_02949, M569_02958, M569_02963, M569_03011, M569_03575, M569_03644, M569_03849, M569_03994, M569_04064, M569_04197, M569_04207, M569_04338, M569_04361, M569_04467, M569_04495, M569_04902, M569_05047, M569_05074,
M569_05352, M569_05638, M569_05764, M569_05896, M569_05996, M569_06040, M569_06071, M569_06163, M569_06223, M569_06268, M569_06701, M569_06902, M569_06918, M569_06998, M569_07003, M569_07086, M569_07162, M569_07303, M569_07337, M569_07465, M569_07572, M569_07573, M569_07650, M569_07784, M569_07892,
M569_07947, M569_08165, M569_08276, M569_08370, M569_08472, M569_08474, M569_08700, M569_08784, M569_08873, M569_08922, M569_09006, M569_09175, M569_09208, M569_09234, M569_09258, M569_09522, M569_09651, M569_09657, M569_09716, M569_09717, M569_09866, M569_10072, M569_10106, M569_10115, M569_10116,
M569_10466, M569_10499, M569_10638, M569_10655, M569_11001, M569_11136, M569_11206, M569_11227, M569_11395, M569_11486, M569_11675, M569_11731, M569_11806, M569_11826, M569_12144, M569_12211, M569_12255, M569_12269, M569_12337, M569_12372, M569_12863, M569_12992, M569_13047, M569_13169, M569_13477,
M569_14407, M569_14492, M569_14587, M569_14588, M569_14683, M569_14913, M569_15132, M569_15176, M569_15281, M569_15328, M569_15512, M569_15582, M569_15583, M569_15623, M569_15804, M569_15836, M569_15965, M569_16066, M569_16091, M569_16245, M569_16402, M569_16876, M569_16943

Regulon: M569_13584 targets
